# Protein biosynthesis > ribosome biogenesis > large ribosomal subunit (LSU) > LSU proteome > component RPL28

Organism: Chara braunii
Source: MapMan bin assignment (PLAZA 5.0)

Genes assigned to this bin (1):
- CBR_g36894

Identifier: 17.1.2.1.29
Parent bin: Protein biosynthesis > ribosome biogenesis > large ribosomal subunit (LSU) > LSU proteome
